One subsystem of Psychrobacter_glaciei_S31_bc26_testmultiplegenomes (TheMEMOLab/SalmonMicrobialGenomeAtlas_SMGA), a genome-scale metabolic model of Psychrobacter glaciei: 22 reactions and 20 genes.

1. 4-amino-4-deoxychorismate synthase, EC 2.6.1.85
   chorismate + L-glutamine → 4-amino-4-deoxychorismate + L-glutamate  (cytosol)
   Genes: Psychrobacter_glaciei_S31_bc26__testmultiplegenomes.RAST.CDS.1161 or Psychrobacter_glaciei_S31_bc26__testmultiplegenomes.RAST.CDS.189

2. 4-aminobenzoate synthase, EC 4.1.3.38
   4-amino-4-deoxychorismate → 4-Aminobenzoate + H+ + Pyruvate  (cytosol)
   Genes: Psychrobacter_glaciei_S31_bc26__testmultiplegenomes.RAST.CDS.2537

3. dihydropteroate synthase
   2-Amino-4-hydroxy-6-hydroxymethyl-7,8-dihydropteridine + 4-Aminobenzoate → Dihydropteroate + H2O  (cytosol)
   Genes: Psychrobacter_glaciei_S31_bc26__testmultiplegenomes.RAST.CDS.376 or Psychrobacter_glaciei_S31_bc26__testmultiplegenomes.RAST.CDS.2567

4. dihydrofolate synthase, EC 6.3.2.12, 6.3.2.17
   ATP + Dihydropteroate + L-glutamate → ADP + 7,8-Dihydrofolate + H+ + phosphate  (cytosol)
   Genes: Psychrobacter_glaciei_S31_bc26__testmultiplegenomes.RAST.CDS.2137 and Psychrobacter_glaciei_S31_bc26__testmultiplegenomes.RAST.CDS.2137

5. dihydrofolate reductase
   7,8-Dihydrofolate + NADP+ ⇌ Folate + NADPH  (cytosol)
   Genes: Psychrobacter_glaciei_S31_bc26__testmultiplegenomes.RAST.CDS.1616 or Psychrobacter_glaciei_S31_bc26__testmultiplegenomes.RAST.CDS.51

6. Dihydrofolate Reductase, EC 1.5.1.3
   7,8-Dihydrofolate + H+ + NADPH ⇌ NADP+ + 5,6,7,8-Tetrahydrofolate  (cytosol)
   Genes: Psychrobacter_glaciei_S31_bc26__testmultiplegenomes.RAST.CDS.1616 or Psychrobacter_glaciei_S31_bc26__testmultiplegenomes.RAST.CDS.51

7. rxn03005
   N2-Formyl-N1-(5-phospho-D-ribosyl)glycinamide + 2 H+ + 5,6,7,8-Tetrahydrofolate ⇌ N1-(5-Phospho-D-ribosyl)glycinamide + H2O + 5,10-Methenyltetrahydrofolate  (cytosol)
   Genes: Psychrobacter_glaciei_S31_bc26__testmultiplegenomes.RAST.CDS.561

8. aminomethyltransferase
   5-formyltetrahydrofolate(2-) + H+ ⇌ H2O + 5,10-Methenyltetrahydrofolate  (cytosol)
   Genes: Psychrobacter_glaciei_S31_bc26__testmultiplegenomes.RAST.CDS.2325

9. Methenyltetrahydrofolate Cyclohydrolase, EC 1.5.1.15, 3.5.4.9
   H2O + 5,10-Methenyltetrahydrofolate ⇌ 10-Formyltetrahydrofolate + H+  (cytosol)
   Genes: Psychrobacter_glaciei_S31_bc26__testmultiplegenomes.RAST.CDS.1908

10. Folylpolyglutamate Synthetase (10Fthf)
   10-Formyltetrahydrofolate + ATP + 4 L-glutamate → 10-formyltetrahydrofolate-[Glu](5) + ADP + 3 H2O + H+ + phosphate  (cytosol)
   Genes: Psychrobacter_glaciei_S31_bc26__testmultiplegenomes.RAST.CDS.2137 and Psychrobacter_glaciei_S31_bc26__testmultiplegenomes.RAST.CDS.2137

11. formyltetrahydrofolate deformylase, EC 3.5.1.10
   10-Formyltetrahydrofolate + H2O → Formate + H+ + 5,6,7,8-Tetrahydrofolate  (cytosol)
   Genes: Psychrobacter_glaciei_S31_bc26__testmultiplegenomes.RAST.CDS.410

12. Methylenetetrahydrofolate Dehydrogenase (NADP), EC 1.5.1.5
   5,10-Methylenetetrahydrofolate + NADP+ ⇌ 5,10-Methenyltetrahydrofolate + NADPH  (cytosol)
   Genes: Psychrobacter_glaciei_S31_bc26__testmultiplegenomes.RAST.CDS.1908

13. dihydropteroate synthase, EC 2.5.1.15
   2-Amino-4-hydroxy-6-hydroxymethyl-7,8-dihydropteridine diphosphate + 4-Aminobenzoate → Dihydropteroate + Diphosphate  (cytosol)
   Genes: Psychrobacter_glaciei_S31_bc26__testmultiplegenomes.RAST.CDS.376 or Psychrobacter_glaciei_S31_bc26__testmultiplegenomes.RAST.CDS.2567

14. alkaline phosphatase (Dihydroneopterin), EC 3.1.3.1
   7,8-dihydroneopterin 3-triphosphate(4-) + 3 H2O → Dihydroneopterin + 2 H+ + 3 phosphate  (cytosol)
   Genes: (Psychrobacter_glaciei_S31_bc26__testmultiplegenomes.RAST.CDS.2774 or Psychrobacter_glaciei_S31_bc26__testmultiplegenomes.RAST.CDS.1560) or Psychrobacter_glaciei_S31_bc26__testmultiplegenomes.RAST.CDS.1736

15. dihydroneopterin aldolase
   Dihydroneopterin → 2-Amino-4-hydroxy-6-hydroxymethyl-7,8-dihydropteridine + glycolaldehyde  (cytosol)
   Genes: Psychrobacter_glaciei_S31_bc26__testmultiplegenomes.RAST.CDS.1467

16. 2-amino-4-hydroxy-6-hydroxymethyldihydropteridine diphosphokinase
   2-Amino-4-hydroxy-6-hydroxymethyl-7,8-dihydropteridine + ATP → 2-Amino-4-hydroxy-6-hydroxymethyl-7,8-dihydropteridine diphosphate + AMP + H+  (cytosol)
   Genes: Psychrobacter_glaciei_S31_bc26__testmultiplegenomes.RAST.CDS.2567

17. 5-Formethyltetrahydrofolate Cyclo-Ligase, EC 6.3.3.2
   5-formyltetrahydrofolate(2-) + ATP → ADP + 5,10-Methenyltetrahydrofolate + phosphate  (cytosol)
   Genes: Psychrobacter_glaciei_S31_bc26__testmultiplegenomes.RAST.CDS.522

18. methylenetetrahydrofolate reductase NADPH2
   5-Methyltetrahydrofolate + NADP+ ⇌ 2 H+ + 5,10-Methylenetetrahydrofolate + NADPH  (cytosol)
   Genes: Psychrobacter_glaciei_S31_bc26__testmultiplegenomes.RAST.CDS.1153

19. GTP 7, 8-8, 9-Dihydrolase, EC 3.5.4.16
   GTP + H2O → Formamidopyrimidine nucleoside triphosphate  (cytosol)
   Genes: Psychrobacter_glaciei_S31_bc26__testmultiplegenomes.RAST.CDS.1177

20. Formamidopyrimidine Nucleoside Triphosphate 7, 8-8, 9-Dihydrolase, EC 3.5.4.16
   Formamidopyrimidine nucleoside triphosphate + H2O → 2,5-Diaminopyrimidine nucleoside triphosphate + Formate + H+  (cytosol)
   Genes: Psychrobacter_glaciei_S31_bc26__testmultiplegenomes.RAST.CDS.1177

21. GTP 7, 8-8, 9-Dihydrolase, EC 3.5.4.16
   2,5-Diaminopyrimidine nucleoside triphosphate → 2,5-Diamino-6-(5-triphosphoryl-3,4-trihydroxy-2-oxopentyl)- amino-4-oxopyrimidine  (cytosol)
   Genes: Psychrobacter_glaciei_S31_bc26__testmultiplegenomes.RAST.CDS.1177

22. 2-Amino-4-Hydroxy-6- (Erythro-1, 2, 3-Trihydroxypropyl) Dihydropteridine Triphosphate 7, 8-8, 9-Dihydrolase, EC 3.5.4.16
   7,8-dihydroneopterin 3-triphosphate(4-) + H2O → 2,5-Diamino-6-(5-triphosphoryl-3,4-trihydroxy-2-oxopentyl)- amino-4-oxopyrimidine  (cytosol)
   Genes: Psychrobacter_glaciei_S31_bc26__testmultiplegenomes.RAST.CDS.988 or Psychrobacter_glaciei_S31_bc26__testmultiplegenomes.RAST.CDS.1177

Genes: Psychrobacter_glaciei_S31_bc26__testmultiplegenomes.RAST.CDS.2537, Psychrobacter_glaciei_S31_bc26__testmultiplegenomes.RAST.CDS.1161, Psychrobacter_glaciei_S31_bc26__testmultiplegenomes.RAST.CDS.189, Psychrobacter_glaciei_S31_bc26__testmultiplegenomes.RAST.CDS.2774, Psychrobacter_glaciei_S31_bc26__testmultiplegenomes.RAST.CDS.1560, Psychrobacter_glaciei_S31_bc26__testmultiplegenomes.RAST.CDS.1736, Psychrobacter_glaciei_S31_bc26__testmultiplegenomes.RAST.CDS.1616, Psychrobacter_glaciei_S31_bc26__testmultiplegenomes.RAST.CDS.51, Psychrobacter_glaciei_S31_bc26__testmultiplegenomes.RAST.CDS.2137, Psychrobacter_glaciei_S31_bc26__testmultiplegenomes.RAST.CDS.1467, Psychrobacter_glaciei_S31_bc26__testmultiplegenomes.RAST.CDS.376, Psychrobacter_glaciei_S31_bc26__testmultiplegenomes.RAST.CDS.2567, Psychrobacter_glaciei_S31_bc26__testmultiplegenomes.RAST.CDS.2325, Psychrobacter_glaciei_S31_bc26__testmultiplegenomes.RAST.CDS.522, Psychrobacter_glaciei_S31_bc26__testmultiplegenomes.RAST.CDS.410, Psychrobacter_glaciei_S31_bc26__testmultiplegenomes.RAST.CDS.1153, Psychrobacter_glaciei_S31_bc26__testmultiplegenomes.RAST.CDS.1908, Psychrobacter_glaciei_S31_bc26__testmultiplegenomes.RAST.CDS.561, Psychrobacter_glaciei_S31_bc26__testmultiplegenomes.RAST.CDS.1177, Psychrobacter_glaciei_S31_bc26__testmultiplegenomes.RAST.CDS.988

Subsystem: Folate metabolism